Porphyrin metabolism - Mycolicibacterium mucogenicum
KEGG pathway mmuc00860
Organism: Mycolicibacterium mucogenicum (Prokaryotes > Bacteria > Actinomycetota > Mycolicibacterium)
Genes are placed on KEGG's reference pathway by orthology. The organism may not use every step.
Class: Metabolism > Metabolism of cofactors and vitamins

Porphyrins are a group of chemical compounds with the backbone ring structure consisting of four linked pyrrole units. Metal complexes of porphyrins, as well as those of corrinoids with the one-carbon shorter ring structure, play important biological roles. They include iron-containing heme, magnesium-containing chlorophyll, nickel-containing coenzyme F430 and cobalt-containing cobamide (such as vitamin B12 coenzyme) as shown in this map.

Cobalamin biosynthesis, cobyrinate a,c-diamide => cobalamin (module M00122, complete in this genome)
(1) Cob(II)yrinate a,c diamide => Adenosyl cobyrinate a,c diamide. 2 ATP + 2 Cob(II)yrinate a,c diamide + [Reduced NADPH---hemoprotein reductase] <=> 2 Triphosphate + 2 Adenosyl cobyrinate a,c diamide + [Oxidized NADPH---hemoprotein reductase] (R12184, EC 2.5.1.17). Catalysed by cob(I)alamin adenosyltransferase: C1S78_006860; cob(I)alamin adenosyltransferase: cobO (C1S78_011570).
(2) Adenosyl cobyrinate a,c diamide => Adenosyl cobyrinate hexaamide. Adenosyl cobyrinate a,c diamide + 4 L-Glutamine + 4 ATP + 4 H2O <=> Adenosyl cobyrinate hexaamide + 4 L-Glutamate + 4 Orthophosphate + 4 ADP (R05225, EC 6.3.5.10). Catalysed by adenosylcobyric acid synthase: C1S78_011495.
(3) Adenosyl cobyrinate hexaamide => Adenosyl cobinamide. ATP + Adenosyl cobyrinate hexaamide + (R)-1-Aminopropan-2-ol <=> ADP + Orthophosphate + Adenosyl cobinamide (R07302, EC 6.3.1.10). Catalysed by adenosylcobinamide-phosphate synthase: C1S78_009245.
(4) Adenosyl cobinamide => Adenosyl cobinamide phosphate. Adenosyl cobinamide + ATP <=> Adenosyl cobinamide phosphate + ADP (R05221, EC 2.7.1.156). Catalysed by adenosylcobinamide kinase / adenosylcobinamide-phosphate guanylyltransferase: C1S78_009540. Alternatively: Adenosyl cobinamide + GTP <=> Adenosyl cobinamide phosphate + GDP (R06558, EC 2.7.1.156). Catalysed by adenosylcobinamide kinase / adenosylcobinamide-phosphate guanylyltransferase: C1S78_009540.
  Alternative to steps 3-4: Adenosyl cobyrinate hexaamide => Adenosyl cobinamide phosphate. Adenosyl cobyrinate hexaamide + D-1-Aminopropan-2-ol O-phosphate + ATP <=> Adenosyl cobinamide phosphate + ADP + Orthophosphate (R06529, EC 6.3.1.10). Catalysed by adenosylcobinamide-phosphate synthase: C1S78_009245.
(5) Adenosyl cobinamide phosphate => Adenosine-GDP-cobinamide. Adenosyl cobinamide phosphate + GTP <=> Adenosine-GDP-cobinamide + Diphosphate (R05222, EC 2.7.7.62). Catalysed by adenosylcobinamide kinase / adenosylcobinamide-phosphate guanylyltransferase: C1S78_009540.
(6) New starting compound: Dimethylbenzimidazole => N1-(5-Phospho-alpha-D-ribosyl)-5,6-dimethylbenzimidazole. Nicotinate D-ribonucleotide + Dimethylbenzimidazole <=> Nicotinate + N1-(5-Phospho-alpha-D-ribosyl)-5,6-dimethylbenzimidazole + H+ (R04148, EC 2.4.2.21). Catalysed by nicotinate-nucleotide--dimethylbenzimidazole phosphoribosyltransferase: cobT (C1S78_009535).
(7) N1-(5-Phospho-alpha-D-ribosyl)-5,6-dimethylbenzimidazole => alpha-Ribazole. N1-(5-Phospho-alpha-D-ribosyl)-5,6-dimethylbenzimidazole + H2O <=> alpha-Ribazole + Orthophosphate (R04594, EC 3.1.3.73). Catalysed by ribonuclease H / adenosylcobalamin/alpha-ribazole phosphatase: C1S78_009280.
(8) Adenosine-GDP-cobinamide + alpha-Ribazole => Cobamide coenzyme. Cobamide coenzyme + GMP <=> Adenosine-GDP-cobinamide + alpha-Ribazole (R05223, EC 2.7.8.26). Catalysed by adenosylcobinamide-GDP ribazoletransferase: C1S78_009530.

Heme biosynthesis, bacteria, glutamyl-tRNA => coproporphyrin III => heme (module M00926, complete in this genome)
(1) L-Glutamyl-tRNA(Glu) => (S)-4-Amino-5-oxopentanoate. L-Glutamyl-tRNA(Glu) + NADPH + H+ <=> (S)-4-Amino-5-oxopentanoate + tRNA(Glu) + NADP+ (R04109, EC 1.2.1.70). Catalysed by glutamyl-tRNA reductase: C1S78_023940.
(2) (S)-4-Amino-5-oxopentanoate => 5-Aminolevulinate. 5-Aminolevulinate <=> (S)-4-Amino-5-oxopentanoate (R02272, EC 5.4.3.8). Catalysed by glutamate-1-semialdehyde 2,1-aminomutase: hemL (C1S78_023840), C1S78_002525.
(3) 5-Aminolevulinate => Porphobilinogen. 2 5-Aminolevulinate <=> Porphobilinogen + 2 H2O (R00036, EC 4.2.1.24). Catalysed by porphobilinogen synthase: hemB (C1S78_023925).
(4) Porphobilinogen => Hydroxymethylbilane. 4 Porphobilinogen + H2O <=> Hydroxymethylbilane + 4 Ammonia (R00084, EC 2.5.1.61). Catalysed by hydroxymethylbilane synthase: hemC (C1S78_023935).
(5) Hydroxymethylbilane => Uroporphyrinogen III. Hydroxymethylbilane <=> Uroporphyrinogen III + H2O (R03165, EC 4.2.1.75). Catalysed by uroporphyrinogen-III synthase: C1S78_001440; uroporphyrinogen III methyltransferase / synthase: C1S78_023930.
(6) Uroporphyrinogen III => Coproporphyrinogen III. Uroporphyrinogen III <=> Coproporphyrinogen III + 4 CO2 (R03197, EC 4.1.1.37). Catalysed by uroporphyrinogen decarboxylase: hemE (C1S78_012320).
(7) Coproporphyrinogen III => Coproporphyrin III. Coproporphyrinogen III + 3 Oxygen <=> Coproporphyrin III + 3 Hydrogen peroxide (R04178, EC 1.3.3.15). Catalysed by protoporphyrinogen/coproporphyrinogen III oxidase: C1S78_012325.
(8) Coproporphyrin III => Fe-coproporphyrin III. Fe-coproporphyrin III + 2 H+ <=> Coproporphyrin III + Fe2+ (R11329, EC 4.99.1.9). Catalysed by protoporphyrin/coproporphyrin ferrochelatase: C1S78_013655.
(9) Fe-coproporphyrin III => Heme. Fe-coproporphyrin III + 2 Hydrogen peroxide <=> Heme + 2 CO2 + 4 H2O (R11522, EC 1.3.98.5). Catalysed by hydrogen peroxide-dependent heme synthase: C1S78_012330.

Siroheme biosynthesis, glutamyl-tRNA => siroheme (module M00846, complete in this genome)
(1) L-Glutamyl-tRNA(Glu) => (S)-4-Amino-5-oxopentanoate. Reaction R04109 (C1S78_023940), as in step 1 of module M00926.
(2) (S)-4-Amino-5-oxopentanoate => 5-Aminolevulinate. Reaction R02272 (hemL, C1S78_002525), as in step 2 of module M00926.
(3) 5-Aminolevulinate => Porphobilinogen. Reaction R00036 (hemB), as in step 3 of module M00926.
(4) Porphobilinogen => Hydroxymethylbilane. Reaction R00084 (hemC), as in step 4 of module M00926.
(5) Hydroxymethylbilane => Uroporphyrinogen III. Reaction R03165 (C1S78_001440, C1S78_023930), as in step 5 of module M00926.
(6) Uroporphyrinogen III => Precorrin 2. 2 S-Adenosyl-L-methionine + Uroporphyrinogen III <=> 2 S-Adenosyl-L-homocysteine + Precorrin 2 (R03194, EC 2.1.1.107). Catalysed by uroporphyrin-III C-methyltransferase / precorrin-2 dehydrogenase / sirohydrochlorin ferrochelatase: cobA (C1S78_011580); uroporphyrinogen III methyltransferase / synthase: C1S78_023930.
(7) Precorrin 2 => Sirohydrochlorin. Precorrin 2 + NAD+ <=> Sirohydrochlorin + NADH + H+ (R03947, EC 1.3.1.76). Catalysed by uroporphyrin-III C-methyltransferase / precorrin-2 dehydrogenase / sirohydrochlorin ferrochelatase: cobA.
(8) Sirohydrochlorin => Siroheme. Siroheme + 2 H+ <=> Fe2+ + Sirohydrochlorin (R02864, EC 4.99.1.4). Catalysed by uroporphyrin-III C-methyltransferase / precorrin-2 dehydrogenase / sirohydrochlorin ferrochelatase: cobA.

Cobalamin biosynthesis, aerobic, uroporphyrinogen III => precorrin 2 => cobyrinate a,c-diamide (module M00925, partly present)
(1) Uroporphyrinogen III => Precorrin 2. Reaction R03194 (cobA, C1S78_023930), as in step 6 of module M00846.
(2) Precorrin 2 => Precorrin 3A. S-Adenosyl-L-methionine + Precorrin 2 <=> S-Adenosyl-L-homocysteine + Precorrin 3A + H+ (R03948, EC 2.1.1.130). Catalysed by precorrin-2 C20-methyltransferase / precorrin-3B C17-methyltransferase: C1S78_017350.
(3) Precorrin 3A => Precorrin 3B. Precorrin 3A + Oxygen + NADH + H+ <=> Precorrin 3B + NAD+ + H2O (R05217, EC 1.14.13.83). Catalysed by precorrin-3B synthase: cobG (C1S78_017340).
(4) Precorrin 3B => Precorrin 4. S-Adenosyl-L-methionine + Precorrin 3B <=> S-Adenosyl-L-homocysteine + Precorrin 4 (R05180, EC 2.1.1.131). Catalysed by precorrin-2 C20-methyltransferase / precorrin-3B C17-methyltransferase: C1S78_017350.
(5) Precorrin 4 => Precorrin 5. S-Adenosyl-L-methionine + Precorrin 4 <=> S-Adenosyl-L-homocysteine + Precorrin 5 (R05181, EC 2.1.1.133). Catalysed by precorrin-4/cobalt-precorrin-4 C11-methyltransferase: cobM (C1S78_017365).
(6) Precorrin 5 => Precorrin 6X. Precorrin 6X + Acetate + S-Adenosyl-L-homocysteine <=> Precorrin 5 + S-Adenosyl-L-methionine + H2O (R05219, EC 2.1.1.152). Catalysed by precorrin-6A synthase: C1S78_004215.
(7) Precorrin 6X => Precorrin 6Y. Precorrin 6Y + NADP+ <=> Precorrin 6X + NADPH + H+ (R05150, EC 1.3.1.54). Catalysed by precorrin-6A/cobalt-precorrin-6A reductase: C1S78_017360.
(8) Precorrin 6Y => Precorrin 8X. 2 S-Adenosyl-L-methionine + Precorrin 6Y <=> 2 S-Adenosyl-L-homocysteine + Precorrin 8X + CO2 (R05149, EC 2.1.1.132). Catalysed by precorrin-6B C5,15-methyltransferase / cobalt-precorrin-6B C5,C15-methyltransferase: cbiE (C1S78_017370).
(9) Precorrin 8X <=> Hydrogenobyrinate (R05177, EC 5.4.99.61). Catalysed by precorrin-8X/cobalt-precorrin-8 methylmutase: C1S78_017345.
(10) Hydrogenobyrinate => Hydrogenobyrinate a,c diamide. Hydrogenobyrinate + 2 L-Glutamine + 2 ATP + 2 H2O <=> Hydrogenobyrinate a,c diamide + 2 Orthophosphate + 2 L-Glutamate + 2 ADP (R05224, EC 6.3.5.9). Catalysed by cobyrinic acid a,c-diamide synthase: C1S78_011575.
(11) Hydrogenobyrinate a,c diamide => Cob(II)yrinate a,c diamide. Hydrogenobyrinate a,c diamide + Cobalt ion + ATP + H2O <=> Cob(II)yrinate a,c diamide + Orthophosphate + ADP + H+ (R05227, EC 6.6.1.2). Catalysed by cobaltochelatase CobN: cobN (C1S78_017330).

Heme biosynthesis, plants and bacteria, glutamate => heme (module M00121, partly present)
(1) L-Glutamate => L-Glutamyl-tRNA(Glu). tRNA(Glu) + L-Glutamate + ATP <=> L-Glutamyl-tRNA(Glu) + Diphosphate + AMP (R05578, EC 6.1.1.17). Catalysed by glutamyl-tRNA synthetase: gluQRS (C1S78_027110), C1S78_010695.
(2) L-Glutamyl-tRNA(Glu) => (S)-4-Amino-5-oxopentanoate. Reaction R04109 (C1S78_023940), as in step 1 of module M00926.
(3) (S)-4-Amino-5-oxopentanoate => 5-Aminolevulinate. Reaction R02272 (hemL, C1S78_002525), as in step 2 of module M00926.
(4) 5-Aminolevulinate => Porphobilinogen. Reaction R00036 (hemB), as in step 3 of module M00926.
(5) Porphobilinogen => Hydroxymethylbilane. Reaction R00084 (hemC), as in step 4 of module M00926.
(6) Hydroxymethylbilane => Uroporphyrinogen III. Reaction R03165 (C1S78_001440, C1S78_023930), as in step 5 of module M00926.
(7) Uroporphyrinogen III => Coproporphyrinogen III. Reaction R03197 (hemE), as in step 6 of module M00926.
(8) Coproporphyrinogen III => Protoporphyrinogen IX. Reaction R03220 or R06895. No gene is listed for this step.
(9) Protoporphyrinogen IX => Protoporphyrin. Protoporphyrinogen IX + 3 Oxygen <=> Protoporphyrin + 3 Hydrogen peroxide (R03222, EC 1.3.3.4). Catalysed by protoporphyrinogen/coproporphyrinogen III oxidase: C1S78_012325.
(10) Protoporphyrin => Heme. Protoporphyrin + Fe2+ <=> Heme + 2 H+ (R00310, EC 4.98.1.1). Catalysed by protoporphyrin/coproporphyrin ferrochelatase: C1S78_013655.

Further reactions
  Cobalt-sirohydrochlorin => Cobalt-factor III. Cobalt-sirohydrochlorin + S-Adenosyl-L-methionine <=> Cobalt-factor III + S-Adenosyl-L-homocysteine (R05808, EC 2.1.1.151). Catalysed by precorrin-2 C20-methyltransferase / precorrin-3B C17-methyltransferase: C1S78_017350.
  Cobalt-precorrin 4 => Cobalt-precorrin 5A. Cobalt-precorrin 4 + S-Adenosyl-L-methionine <=> Cobalt-precorrin 5A + S-Adenosyl-L-homocysteine (R05810, EC 2.1.1.271). Catalysed by precorrin-4/cobalt-precorrin-4 C11-methyltransferase: cobM.
  Cobalt-precorrin 6 => Cobalt-dihydro-precorrin 6. Cobalt-precorrin 6 + NADH + H+ <=> Cobalt-dihydro-precorrin 6 + NAD+ (R05812, EC 1.3.1.106). Catalysed by precorrin-6A/cobalt-precorrin-6A reductase: C1S78_017360.
  Cobalt-dihydro-precorrin 6 => Cobalt-precorrin 7. Cobalt-dihydro-precorrin 6 + S-Adenosyl-L-methionine <=> Cobalt-precorrin 7 + S-Adenosyl-L-homocysteine + CO2 (R07774, EC 2.1.1.196). Catalysed by precorrin-6B C5,15-methyltransferase / cobalt-precorrin-6B C5,C15-methyltransferase: cbiE.
  Cobalt-precorrin 7 => Cobalt-precorrin 8. Cobalt-precorrin 7 + S-Adenosyl-L-methionine <=> Cobalt-precorrin 8 + S-Adenosyl-L-homocysteine (R07775, EC 2.1.1.289). Catalysed by precorrin-6B C5,15-methyltransferase / cobalt-precorrin-6B C5,C15-methyltransferase: cbiE.
  Cobalt-precorrin 8 <=> Cobyrinate (R05814, EC 5.4.99.60). Catalysed by precorrin-8X/cobalt-precorrin-8 methylmutase: C1S78_017345.
  Cobyrinate => Cob(II)yrinate a,c diamide. Cobyrinate + 2 L-Glutamine + 2 ATP + 2 H2O <=> Cob(II)yrinate a,c diamide + 2 L-Glutamate + 2 ADP + 2 Orthophosphate (R05815, EC 6.3.5.11). Catalysed by cobyrinic acid a,c-diamide synthase: C1S78_011575.
  Cob(I)yrinate a,c diamide => Adenosyl cobyrinate a,c diamide. Cob(I)yrinate a,c diamide + ATP <=> Adenosyl cobyrinate a,c diamide + Triphosphate (R05220, EC 2.5.1.17). Catalysed by cob(I)alamin adenosyltransferase: C1S78_006860; cob(I)alamin adenosyltransferase: cobO.
  Uroporphyrinogen I => Coproporphyrinogen I. Uroporphyrinogen I <=> Coproporphyrinogen I + 4 CO2 (R04972, EC 4.1.1.37). Catalysed by uroporphyrinogen decarboxylase: hemE.
  Protoporphyrin => Magnesium protoporphyrin. ATP + Protoporphyrin + Magnesium cation + H2O <=> ADP + Orthophosphate + Magnesium protoporphyrin + 2 H+ (R03877, EC 6.6.1.1). Catalysed by magnesium chelatase subunit D: C1S78_011565; magnesium chelatase subunit I: C1S78_004380.
  Fe2+ => Fe3+. Oxygen + 4 Fe2+ + 4 H+ <=> 4 Fe3+ + 2 H2O (R00078, EC 1.16.3.1). Catalysed by bacterioferritin: bfr (C1S78_015410); bacterioferritin B: C1S78_028180; multicopper oxidase: C1S78_017545.
  Biliverdin => Bilirubin. Bilirubin + Oxidised coenzyme F420-(gamma-Glu)n <=> Biliverdin + Reduced coenzyme F420-(gamma-Glu)n (R12481, EC 1.3.98.-). Catalysed by F420H(2)-dependent biliverdin reductase: C1S78_017380.
  Heme => Heme O. Heme + H2O + trans,trans-Farnesyl diphosphate <=> Heme O + Diphosphate (R07411, EC 2.5.1.141). Catalysed by heme o synthase: C1S78_013470.
  Heme O => Heme A. Heme O + H2O + 2 Acceptor <=> Heme A + 2 Reduced acceptor (R07412, EC 1.17.99.9). Catalysed by heme a synthase: C1S78_013490.
  Heme => Biliverdin-IX-delta + Fe2+. Heme + 3 Reduced acceptor + 3 Oxygen <=> Biliverdin-IX-delta + CO + Fe2+ + 3 Acceptor + 3 H2O (R11816, EC 1.14.99.58). Catalysed by heme oxygenase (biliverdin-IX-beta and delta-forming): C1S78_028475.
  Heme => Biliverdin-IX-beta + Fe2+. Heme + 3 Reduced acceptor + 3 Oxygen <=> Biliverdin-IX-beta + CO + Fe2+ + 3 Acceptor + 3 H2O (R11817, EC 1.14.99.58). Catalysed by heme oxygenase (biliverdin-IX-beta and delta-forming): C1S78_028475.
  Cob(I)alamin => Cobamide coenzyme. ATP + Cob(I)alamin <=> Triphosphate + Cobamide coenzyme (R01492, EC 2.5.1.17). Catalysed by cob(I)alamin adenosyltransferase: C1S78_006860; cob(I)alamin adenosyltransferase: cobO.
  Cobinamide => Adenosyl cobinamide. ATP + Cobinamide <=> Triphosphate + Adenosyl cobinamide (R07268, EC 2.5.1.17). Catalysed by cob(I)alamin adenosyltransferase: C1S78_006860; cob(I)alamin adenosyltransferase: cobO.

Compounds on the reference map, across all species
L-Glutamate; Heme; Glycine; L-Threonine; Cobamide coenzyme; 5-Aminolevulinate; Bilirubin; Biliverdin; Cytochrome c; Cob(II)alamin; Siroheme; Cob(I)alamin; Porphobilinogen; Aquacob(III)alamin; Hydroxymethylbilane; Uroporphyrinogen III; Protoporphyrinogen IX; Hemoglobin; Chlorophyllide; Protoporphyrin; Precorrin 2; Uroporphyrin III; 4,5-Dioxopentanoate; Cyanocobalamin; Protochlorophyllide; L-Glutamyl-tRNA(Glu); Transferrin[Fe(II)]2; Dimethylbenzimidazole; Transferrin[Fe(III)]2; (R)-1-Aminopropan-2-ol; Coproporphyrinogen III; Aminoimidazole ribotide; Magnesium protoporphyrin; (S)-4-Amino-5-oxopentanoate; D-1-Aminopropan-2-ol O-phosphate; Magnesium protoporphyrin monomethyl ester; N1-(5-Phospho-alpha-D-ribosyl)-5,6-dimethylbenzimidazole; Chlorophyll a; Chlorophyll b; Uroporphyrinogen I; Uroporphyrin I; Coproporphyrinogen I; Coproporphyrin I; Coproporphyrin III; Precorrin 3A; Cobyrinate; Cobinamide; alpha-Ribazole; Coenzyme F430; Sirohydrochlorin; Apoferritin; Apotransferrin; Oxyhemoglobin; Myoglobin; Cytochrome a; Catalase; Peroxidase; (3Z)-Phycocyanobilin; Bilirubin beta-diglucuronide; L-Urobilinogen; I-Urobilinogen; D-Urobilinogen; L-Urobilin; Urobilin; D-Urobilin; Pheophytin a; Bacteriopheophytin; (3Z)-Phycoerythrobilin; (3Z)-Phytochromobilin; Precorrin 6Y; Precorrin 6X; Hydrogenobyrinate; Precorrin 3B; Precorrin 4; Precorrin 8X; Precorrin 5; Hydrogenobyrinate a,c diamide; Cob(II)yrinate a,c diamide; Cob(I)yrinate a,c diamide; Adenosyl cobyrinate a,c diamide; Adenosyl cobyrinate hexaamide; Adenosyl cobinamide; Adenosyl cobinamide phosphate; Adenosine-GDP-cobinamide; Bacteriochlorophyll a; Bacteriochlorophyll b; Cobalt-sirohydrochlorin; Cobalt-precorrin 4; Cobalt-precorrin 6; Cobalt-dihydro-precorrin 6; Cobalt-precorrin 8; 15,16-Dihydrobiliverdin; 13(1)-Hydroxy-magnesium-protoporphyrin IX 13-monomethyl ester; 13(1)-Oxo-magnesium-protoporphyrin IX 13-monomethyl ester; Divinylprotochlorophyllide; Divinyl chlorophyllide a; Divinylchlorophyll a; Zn-Bacteriochlorophyll a; L-Threonine O-3-phosphate; Fe2+; Fe3+; Heme A; Heme O; Cobalt-precorrin 5A; Cobalt-precorrin 5B; Cobalt-precorrin 7; 7(1)-Hydroxychlorophyllide a; Chlorophyllide b; Cobalt-factor III; Pheophorbide a; Red chlorophyll catabolite; Pyropheophorbide a; Primary fluorescent chlorophyll catabolite; 7(1)-Hydroxychlorophyll a; 3-Vinylbacteriochlorophyllide a; 3-Hydroxyethylbacteriochlorophyllide a; 3-Hydroxyethylchlorophyllide a; Bacteriochlorophyllide a; Bacteriochlorophyllide b; 8-Ethyl-12-methyl-3-vinylbacteriochlorophyllide d; Bacteriochlorophyllide d; Bacteriochlorophyllide c; Bacteriochlorophyll d; Bacteriochlorophyll c; Ferritin; 5-Oxo-delta-bilirubin; Geranylgeranyl bacteriochlorophyllide a; Fe-coproporphyrin III; 8,12-Diethyl-3-vinylbacteriochlorophyllide d; 12-Ethyl-8-propyl-3-vinylbacteriochlorophyllide d; 12-Ethyl-8-isobutyl-3-vinylbacteriochlorophyllide d; 8-Ethyl-12-methylbacteriochlorophyllide d; 8,12-Diethylbacteriochlorophyllide d; 12-Ethyl-8-propylbacteriochlorophyllide d; 12-Ethyl-8-isobutylbacteriochlorophyllide d; Geranylgeranyl bacteriochlorophyllide b; Nickel-sirohydrochlorin; Nickel-sirohydrochlorin a,c-diamide; 15,17(3)-Seco-F430-17(3)-acid; Bacteriochlorophyllide e; Biliverdin-IX-delta; Biliverdin-IX-beta; 5-Hydroxybenzimidazole; 12,18-Didecarboxysiroheme; Dihydro-heme d1; Heme d1; 5-Methoxybenzimidazole; 5-Methoxy-6-methylbenzimidazole

Modules complete in this genome
  Cobalamin biosynthesis, cobyrinate a,c-diamide => cobalamin (M00122)
  Siroheme biosynthesis, glutamyl-tRNA => siroheme (M00846)
  Heme biosynthesis, bacteria, glutamyl-tRNA => coproporphyrin III => heme (M00926)

Related pathways
  Purine metabolism; Alanine, aspartate and glutamate metabolism; Glycine, serine and threonine metabolism; Riboflavin metabolism
